Protein modification > glycosylation > O-linked glycosylation > hydroxyproline O-linked glycosylation > arabinosyltransferase (XEG113)
Ceratophyllum demersum, MapMan bin assignment (PLAZA 5.0)

Identifier: 18.1.2.1.3
Parent bin: Protein modification > glycosylation > O-linked glycosylation > hydroxyproline O-linked glycosylation

Genes assigned to this bin (1):
- CDE01G0249
